Organism: Comamonas thiooxydans CNB-1, genome GCF_000093145.3 (Betaproteobacteria); 2 of 2 orthologous groups of one pathway present.

- AceA, Isocitrate lyase (COG2224; EC 4.1.3.1): CTCNB1_RS15610 (WP_003053566.1, 443 aa)
- AceB, Malate synthase (COG2225; EC 2.3.3.9): CTCNB1_RS23150 (WP_012840186.1, 730 aa)

Pathway or system: TCA cycle, glyoxylate bypass.
